Factors and pathways affecting insulin-like growth factor (IGF1)-Akt signaling
Mus musculus pathway, WikiPathways WP3850
This pathway was inferred from Homo sapiens pathway WP3850.gpml (WP3850_r141685) with a 91.0% conversion rate.
Classified as: insulin-like growth factor signaling pathway; growth factor signaling pathway; signaling pathway; cell of skeletal muscle

The signaling pathway that involves insulin-like growth factor 1 (IGF1), and a variety of other components that affect the pathway, plays an important role in the regulation of skeletal muscle growth. The kinase Akt, or protein kinase B (PKB), is a central component in the pathway and is involved in both muscle synthesis, through mammalian target of rapmycin (mTOR) and glycogen synthase kinase 3B (GSK3B), and muscle degradation, through the transcription factors of the FoxO family. The pathway also involves several feedback loops such as the negative feedback of S6K, phosphorylated by mTORC1, which  inhibits IRS, or the positive feedback of mTORC2, which is necessary to maximize the activation of Akt. A variety of other factors and pathways also influence the IGF1-Akt signaling pathway at various points.

Proteins on this pathway have targeted assays available via the CPTAC Assay Portal

How the pathway is wired (the order is not curated; it follows the arrows of the diagram):
1. Igfbp5 -| Igf1
2. Igf1 -> Igf1r
3. Igf1r -> Irs1
4. Irs1 -> Pik3cg
5. Pik3cg -> Pdk1
6. Pdk1 -> Akt1
7. Akt1 -| Gsk3b
8. Akt1 -> Mtor (dashed line)
9. Akt1 -| FoxO
10. Gsk3b -| Neb
11. Gsk3b -| Eif2b2
12. Neb -> Wasl
13. Wasl -> [Actin polymerization & myofibrillogenesis]
14. Eif2b2 -> [Protein synthesis]
15. FoxO -| mTORC1 complex:Mlst8:Akt1s1:Rptor:Deptor:Mtor complex (dashed line)
16. FoxO -> Map1lc3a
17. FoxO -> Fbxo32
18. FoxO -> Trim63 (inhibited by Ppargc1a)
19. mTORC1 complex:Mlst8:Akt1s1:Rptor:Deptor:Mtor complex -| Smad3:Smad2 complex
20. mTORC1 complex:Mlst8:Akt1s1:Rptor:Deptor:Mtor complex -> Rps6kb1
21. mTORC1 complex:Mlst8:Akt1s1:Rptor:Deptor:Mtor complex -> Eif4e
22. Smad3:Smad2 complex -| Akt1
23. Rps6kb1 -| Irs1
24. Rps6kb1 -> [Protein synthesis]
25. Eif4e -> [Protein synthesis]
26. Map1lc3a -> [Protein degradation]
27. Fbxo32 -> FoxO
28. Fbxo32 -| mTORC1 complex:Mlst8:Akt1s1:Rptor:Deptor:Mtor complex (dashed line)
29. Fbxo32 -> [Protein degradation]
30. Trim63 -> [Protein degradation]
31. TNF -> Tnfrsf1a
32. Tnfrsf1a -> JNK
33. JNK -| Irs1
34. Itgb1 -> Ilk
35. Ilk -> Igf1r
36. Pten -| Pik3cg
37. Mstn -> Acvr2b
38. Acvr2b -> Smad3:Smad2 complex
39. Pld1 -> Mtor
40. mTORC2 complex:Mlst8:Mapkap1:Rictor:Mtor complex -> Akt1
41. Prkab1 -> FoxO
42. Amino acid -> mTORC1 complex:Mlst8:Akt1s1:Rptor:Deptor:Mtor complex
43. Prkab1 -| mTORC1 complex:Mlst8:Akt1s1:Rptor:Deptor:Mtor complex
44. (Tnfsf9, TNF) -> Tnfrsf1a
45. Tnfrsf1a -> Nfkb1
46. Nfkb1 -> Trim63

Members (37): Gsk3b, Pik3cg, Smad3, Eif4e, Eif2b2, Wasl, Ppargc1a, Smad2, Prkab1, Mstn, Mlst8, Tnfsf9, Akt1, Itgb1, Neb, Fbxo32, Map1lc3a, Akt1s1, Tnfrsf1a, Trim63, Irs1, Pld1, Ilk, Pdk1, Mtor, Rps6kb1, Tnf, Pten, Igf1r, Rptor, Igf1, Deptor, Igfbp5, Acvr2b, Nfkb1, Mapkap1, Rictor

Compounds: Amino acid

Linked pathways: Actin polymerization & myofibrillogenesis; Protein synthesis; Protein degradation
Diagram labels: Skeletal muscle cell; Myostatin
Notes on components:
- Pik3cg: phosphatidlinositol 3-kinase
- Wasl: "N-WASP" originally
- FoxO: family of transcription factors
- Itgb1: "Integrin B1" originally
- Fbxo32: FBXO32/atrogin-1
- Tnfrsf1a: "TNFrec" originally
- Irs1: not sure, because also 2, 3, 4
- Mtor: effect of AKT on MTOR is indirect
- Mtor: Part of two multiprotein complexes, TORC 1 and TORC 2
- Igf1r: "IGF1rec" originally
- Igfbp5: most important of grup of IGF binding proteins that inhibit binding of IGF1 to its receptor
- Acvr2b: "ActRIIB" originally
References:
- Schiaffino S et al. (2011) Regulation of skeletal muscle growth by the IGF1-Akt/PKB pathway: insights from genetic models. Skelet Muscle. PMID 21798082